Naasia aerilata NBRC 108725

Carbohydrate-active enzymes of this genome, by CAZy family (locus or protein name [GenBank protein]).
Taxonomy ID: 1162966
Lineage: cellular organisms; Bacteria; Bacillati; Actinomycetota; Actinomycetes; Micrococcales; Microbacteriaceae; Naasia
Glycoside Hydrolases (GH) in 64 proteins; GlycosylTransferases (GT) in 45 proteins; Carbohydrate Esterases (CE) in 3 proteins; Carbohydrate-Binding Modules (CBM) in 8 proteins

GH1
  GCM10025866_13680 (BglB) [BDZ45459.1]
  GCM10025866_16310 [BDZ45722.1]
GH2
  GCM10025866_30150 [BDZ47106.1]
  GCM10025866_02600 [BDZ44351.1]
  GCM10025866_04770 [BDZ44568.1]
GH3
  GCM10025866_16440 [BDZ45735.1]
  GCM10025866_25040 (fragment) [BDZ46595.1]
  GCM10025866_03820 [BDZ44473.1]
  GCM10025866_08450 [BDZ44936.1]
GH4
  GCM10025866_19850 (fragment) [BDZ46076.1]
  GCM10025866_19840 (fragment) [BDZ46075.1]
GH10
  GCM10025866_16370 (fragment) [BDZ45728.1]
  GCM10025866_16360 (fragment) [BDZ45727.1]
GH13
  GCM10025866_22460 (fragment) [BDZ46337.1]
  GCM10025866_23080 (fragment) [BDZ46399.1]
  GCM10025866_29730 [BDZ47064.1]
  GCM10025866_31480 (fragment) [BDZ47239.1]
  GCM10025866_15280 (fragment) [BDZ45619.1]
  GCM10025866_16060 (fragment) [BDZ45697.1]
  GCM10025866_27420 [BDZ46833.1]
  GCM10025866_31490 (fragment) [BDZ47240.1]
  GCM10025866_23590 (fragment) [BDZ46450.1]
  GCM10025866_22470 (fragment) [BDZ46338.1]
  GCM10025866_15270 (fragment) [BDZ45618.1]
  GCM10025866_23060 (fragment) [BDZ46397.1]
  GCM10025866_16070 (fragment) [BDZ45698.1]
  GCM10025866_21980 (fragment) [BDZ46289.1]
GH13+GH13
  GCM10025866_23580 [BDZ46449.1]
GH15
  GCM10025866_06690 (fragment) [BDZ44760.1]
  GCM10025866_24280 [BDZ46519.1]
GH20
  GCM10025866_26860 [BDZ46777.1]
GH31
  GCM10025866_20490 [BDZ46140.1]
  GCM10025866_24290 [BDZ46520.1]
GH32
  GCM10025866_20640 (fragment) [BDZ46155.1]
GH36
  GCM10025866_16260 (fragment) [BDZ45717.1]
  GCM10025866_16250 (fragment) [BDZ45716.1]
GH38
  GCM10025866_19940 [BDZ46085.1]
GH39
  GCM10025866_20400 [BDZ46131.1]
GH42
  GCM10025866_20470 (fragment) [BDZ46138.1]
GH43
  GCM10025866_03720 [BDZ44463.1]
  GCM10025866_33940 [BDZ47485.1]
  GCM10025866_06230 [BDZ44714.1]
GH51
  GCM10025866_30410 (Abfa1) [BDZ47132.1]
GH65
  GCM10025866_30490 [BDZ47140.1]
GH66
  GCM10025866_31470 (fragment) [BDZ47238.1]
GH77
  GCM10025866_27340 (MalQ) [BDZ46825.1]
GH81
  GCM10025866_17050 (fragment) [BDZ45796.1]
GH84
  GCM10025866_19880 [BDZ46079.1]
GH106
  GCM10025866_03760 [BDZ44467.1]
GH127
  GCM10025866_33790 (fragment) [BDZ47470.1]
  GCM10025866_33800 (fragment) [BDZ47471.1]
  GCM10025866_10570 (fragment) [BDZ45148.1]
  GCM10025866_10580 (fragment) [BDZ45149.1]
GH172
  GCM10025866_20620 (fragment) [BDZ46153.1]
  GCM10025866_20630 (fragment) [BDZ46154.1]
GH176
  GCM10025866_11470 [BDZ45238.1]
GHnc
  GCM10025866_27800 [BDZ46871.1]
  GCM10025866_19950 [BDZ46086.1]
  GCM10025866_10510 [BDZ45142.1]
GHnc+CBM50
  GCM10025866_16870 [BDZ45778.1]
GT1
  GCM10025866_28260 [BDZ46917.1]
  GCM10025866_28740 [BDZ46965.1]
  GCM10025866_20250 [BDZ46116.1]
  GCM10025866_31220 (fragment) [BDZ47213.1]
  GCM10025866_17700 [BDZ45861.1]
GT2
  GCM10025866_07330 (fragment) [BDZ44824.1]
  GCM10025866_18120 [BDZ45903.1]
  GCM10025866_36630 (fragment) [BDZ47754.1]
  GCM10025866_33200 [BDZ47411.1]
  GCM10025866_17070 [BDZ45798.1]
  GCM10025866_00540 [BDZ44145.1]
  GCM10025866_18880 [BDZ45979.1]
  GCM10025866_00500 [BDZ44141.1]
  GCM10025866_03070 (ExoA) [BDZ44398.1]
  GCM10025866_00580 [BDZ44149.1]
  GCM10025866_17860 [BDZ45877.1]
  GCM10025866_18220 [BDZ45913.1]
  GCM10025866_18440 [BDZ45935.1]
  GCM10025866_17970 [BDZ45888.1]
  GCM10025866_18100 (fragment) [BDZ45901.1]
GT2+GT4
  GCM10025866_18020 [BDZ45893.1]
GT4
  GCM10025866_18400 [BDZ45931.1]
  GCM10025866_18550 [BDZ45946.1]
  GCM10025866_28250 [BDZ46916.1]
  GCM10025866_29680 [BDZ47059.1]
  GCM10025866_15380 (fragment) [BDZ45629.1]
  GCM10025866_18160 [BDZ45907.1]
  GCM10025866_18070 [BDZ45898.1]
  GCM10025866_18010 [BDZ45892.1]
  GCM10025866_27790 [BDZ46870.1]
  GCM10025866_25960 [BDZ46687.1]
GT9
  GCM10025866_02170 [BDZ44308.1]
  GCM10025866_02180 (fragment) [BDZ44309.1]
GT20
  GCM10025866_20050 [BDZ46096.1]
GT28
  GCM10025866_32620 (fragment) [BDZ47353.1]
GT35
  GCM10025866_23070 [BDZ46398.1]
GT39
  GCM10025866_06440 [BDZ44735.1]
GT51
  GCM10025866_16650 (fragment) [BDZ45756.1]
  GCM10025866_29790 [BDZ47070.1]
GT53
  GCM10025866_18130 [BDZ45904.1]
GT83
  GCM10025866_17100 (fragment) [BDZ45801.1]
GTnc
  GCM10025866_29910 [BDZ47082.1]
  GCM10025866_02210 [BDZ44312.1]
  GCM10025866_03050 [BDZ44396.1]
CE7
  GCM10025866_16390 (fragment) [BDZ45730.1]
  GCM10025866_16380 (fragment) [BDZ45729.1]
CE9
  GCM10025866_08410 [BDZ44932.1]
CBM13
  GCM10025866_19730 [BDZ46064.1]
  GCM10025866_19780 [BDZ46069.1]
CBM35+CBM35
  GCM10025866_33930 [BDZ47484.1]
CBM48+GH13
  GCM10025866_23090 (fragment) [BDZ46400.1]
  GCM10025866_23050 (GlgB) [BDZ46396.1]
  GCM10025866_23600 (fragment) [BDZ46451.1]
CBM50+CBM50+GH184
  GCM10025866_32770 [BDZ47368.1]